Hyaluronan biosynthesis in Chauna torquata

Class: Glycan biosynthesis. Proteins placed by automatic annotation (unreviewed entries).

Member: hyaluronan synthase (EC 2.4.1.212). Genes: Has2 (CHATOR_R02337, A0A7L0JUX4)
  [hyaluronan](n) + UDP-N-acetyl-alpha-D-glucosamine = N-acetyl-beta-D-glucosaminyl-(1->4)-[hyaluronan](n) + UDP + H(+) [RHEA:20465]
  N-acetyl-beta-D-glucosaminyl-(1->4)-[hyaluronan](n) + UDP-alpha-D-glucuronate = [hyaluronan](n+1) + UDP + H(+) [RHEA:12528]
